Pathway: Ether lipid metabolism - Alteromonas mediterranea U8
KEGG pathway amao00565
Organism: Alteromonas mediterranea U8 (Prokaryotes > Bacteria > other Gammaproteobacteria > Alteromonas)
The steps and any description are KEGG's general ones. This genome's genes are matched to them by orthology.
Class: Metabolism > Lipid metabolism

Reactions
* O-1-Alk-1-enyl-2-acyl-sn-glycero-3-phosphoethanolamine => 1-(1-Alkenyl)-sn-glycero-3-phosphoethanolamine. O-1-Alk-1-enyl-2-acyl-sn-glycero-3-phosphoethanolamine + H2O <=> 1-(1-Alkenyl)-sn-glycero-3-phosphoethanolamine + Carboxylate (R07379, EC 3.1.1.4). Catalysed by phospholipase A1/A2: I634_13155; TAG lipase / steryl ester hydrolase / phospholipase A2 / LPA acyltransferase: I634_12370.
* O-1-Alk-1-enyl-2-acyl-sn-glycero-3-phosphoethanolamine => 2-Acyl-1-(1-alkenyl)-sn-glycero-3-phosphate. O-1-Alk-1-enyl-2-acyl-sn-glycero-3-phosphoethanolamine + H2O <=> 2-Acyl-1-(1-alkenyl)-sn-glycero-3-phosphate + Ethanolamine (R07385, EC 3.1.4.4). Catalysed by phospholipase D1/2: I634_16120.
* 1-Radyl-2-acyl-sn-glycero-3-phosphocholine => 1-Organyl-2-lyso-sn-glycero-3-phosphocholine. 1-Radyl-2-acyl-sn-glycero-3-phosphocholine + H2O <=> 1-Organyl-2-lyso-sn-glycero-3-phosphocholine + Carboxylate (R07387, EC 3.1.1.4). Catalysed by phospholipase A1/A2: I634_13155; TAG lipase / steryl ester hydrolase / phospholipase A2 / LPA acyltransferase: I634_12370.
